Organism: Luteibacter pinisoli. Proteins placed by automatic annotation (unreviewed entries).

Sub-pathway: (S)-dihydroorotate from bicarbonate
Step 1 of 3: carbamoyl-phosphate synthase (glutamine-hydrolyzing) (EC 6.3.5.5); glutaminase (EC 3.5.1.2). Genes: carA (FIV34_12820, A0A4Y5Z522)
  hydrogencarbonate + L-glutamine + 2 ATP + H2O = carbamoyl phosphate + L-glutamate + 2 ADP + phosphate + 2 H(+) [RHEA:18633]
  L-glutamine + H2O = L-glutamate + NH4(+) [RHEA:15889]
Step 1 of 3: carbamoyl-phosphate synthase (glutamine-hydrolyzing) (EC 6.3.5.5); carbamoyl-phosphate synthase (ammonia) (EC 6.3.4.16). Genes: carB (FIV34_12815, A0A4Y5Z6K9)
  hydrogencarbonate + L-glutamine + 2 ATP + H2O = carbamoyl phosphate + L-glutamate + 2 ADP + phosphate + 2 H(+) [RHEA:18633]
  hydrogencarbonate + NH4(+) + 2 ATP = carbamoyl phosphate + 2 ADP + phosphate + 2 H(+) [RHEA:18029]
Step 2 of 3: aspartate carbamoyltransferase (EC 2.1.3.2). Genes: pyrB (FIV34_15500, A0A4Y5Z501)
  carbamoyl phosphate + L-aspartate = N-carbamoyl-L-aspartate + phosphate + H(+) [RHEA:20013]

Sub-pathway: orotate from (S)-dihydroorotate (quinone route)
Step 1 of 1: dihydroorotate dehydrogenase (quinone) (EC 1.3.5.2). Genes: pyrD (FIV34_14910, A0A4Y5Z7U7)
  (S)-dihydroorotate + a quinone = orotate + a quinol [RHEA:30187]

Sub-pathway: UMP from orotate
Step 1 of 2: orotate phosphoribosyltransferase (EC 2.4.2.10). Genes: pyrE (FIV34_19730, A0A4Y5ZAL7)
  orotidine 5'-phosphate + diphosphate = orotate + 5-phospho-alpha-D-ribose 1-diphosphate [RHEA:10380]
Step 2 of 2: orotidine-5'-phosphate decarboxylase (EC 4.1.1.23). Genes: pyrF (FIV34_16745, A0A4Y5Z6B0)
  orotidine 5'-phosphate + H(+) = UMP + CO2 [RHEA:11596]

Pathway: UMP biosynthesis via de novo pathway (pyrimidine metabolism) in Luteibacter pinisoli.
